Glycerophospholipid metabolism in Mobiluncus curtisii subsp holmesii ATCC 35242
Subsystem of AGORA2 Mobiluncus curtisii subsp holmesii ATCC 35242, a genome-scale metabolic model of Mobiluncus curtisii subsp holmesii ATCC 35242, version 2.01. It holds 141 reactions and 36 genes.
Reactions are grouped by the subsystem they have in other AGORA2 strains.

1. myristoyl-1-acylglycerol-3-phosphate O-acyltransferase, EC 2.3.1.51
   1-tetradecanoyl-sn-glycerol 3-phosphate + Tetradecanoyl-CoA (n-C14:0CoA) => CoA + 1,2-ditetradecanoyl-sn-glycerol 3-phosphate  (cytoplasm)
   Genes: HMPREF0576_RS05380 or HMPREF0576_RS02705

2. CDP-diacylglycerol synthetase (n-C14:0), EC 2.7.7.41
   CTP + H+ + 1,2-ditetradecanoyl-sn-glycerol 3-phosphate => CDP-1,2-ditetradecanoylglycerol + Diphosphate  (cytoplasm)
   Genes: HMPREF0576_RS05055 or WP_004010967.1

3. Phosphatidylglycerol synthase (n-C14:0), EC 2.7.8.5
   CDP-1,2-ditetradecanoylglycerol + Glycerol 3-phosphate => CMP + H+ + Phosphatidylglycerophosphate (ditetradecanoyl, n-C14:0)  (cytoplasm)
   Genes: HMPREF0576_RS04765 or WP_004010909.1

4. palmitoyl-1-acylglycerol-3-phosphate O-acyltransferase, EC 2.3.1.51
   1-hexadecanoyl-sn-glycerol 3-phosphate + Palmitoyl-CoA (n-C16:0CoA) => CoA + 1,2-dihexadecanoyl-sn-glycerol 3-phosphate  (cytoplasm)
   Genes: HMPREF0576_RS02705 or HMPREF0576_RS05380

5. CDP-diacylglycerol synthetase (n-C16:0), EC 2.7.7.41
   CTP + H+ + 1,2-dihexadecanoyl-sn-glycerol 3-phosphate => CDP-1,2-dihexadecanoylglycerol + Diphosphate  (cytoplasm)
   Genes: HMPREF0576_RS05055 or WP_004010967.1

6. Phosphatidylglycerol synthase (n-C16:0), EC 2.7.8.5
   CDP-1,2-dihexadecanoylglycerol + Glycerol 3-phosphate => CMP + H+ + Phosphatidylglycerophosphate (dihexadecanoyl, n-C16:0)  (cytoplasm)
   Genes: HMPREF0576_RS04765 or WP_004010909.1

7. stearoyl-1-acylglycerol-3-phosphate O-acyltransferase, EC 2.3.1.51
   1-octadecanoyl-sn-glycerol 3-phosphate + Stearoyl-CoA (n-C18:0CoA) => CoA + 1,2-dioctadecanoyl-sn-glycerol 3-phosphate  (cytoplasm)
   Genes: HMPREF0576_RS05380 or HMPREF0576_RS02705

8. CDP-diacylglycerol synthetase (n-C18:0), EC 2.7.7.41
   CTP + H+ + 1,2-dioctadecanoyl-sn-glycerol 3-phosphate => CDP-1,2-dioctadecanoylglycerol + Diphosphate  (cytoplasm)
   Genes: HMPREF0576_RS05055 or WP_004010967.1

9. Phosphatidylglycerol synthase (n-C18:0), EC 2.7.8.5
   CDP-1,2-dioctadecanoylglycerol + Glycerol 3-phosphate => CMP + H+ + Phosphatidylglycerophosphate (dioctadecanoyl, n-C18:0)  (cytoplasm)
   Genes: HMPREF0576_RS04765 or WP_004010909.1

10. phosphatidylglycerol phosphate phosphatase (n-C18:0), EC 3.1.3.27
   H2O + Phosphatidylglycerophosphate (dioctadecanoyl, n-C18:0) => Phosphatidylglycerol (dioctadecanoyl, n-C18:0) + phosphate  (cytoplasm)

11. stearoyl-cardiolipin synthase, EC 2.7.8.-
   2 Phosphatidylglycerol (dioctadecanoyl, n-C18:0) <=> cardiolipin (tetraoctadecanoyl, n-C18:0) + Glycerol  (cytoplasm)
   Genes: HMPREF0576_RS02145

12. myristoyl-cardiolipin synthase, EC 2.7.8.-
   2 Phosphatidylglycerol (ditetradecanoyl, n-C14:0) <=> cardiolipin (tetratetradecanoyl, n-C14:0) + Glycerol  (cytoplasm)
   Genes: HMPREF0576_RS02145

13. palmitoyl-cardiolipin synthase, EC 2.7.8.-
   2 Phosphatidylglycerol (dihexadecanoyl, n-C16:0) <=> cardiolipin (tetrahexadecanoyl, n-C16:0) + Glycerol  (cytoplasm)
   Genes: HMPREF0576_RS02145

14. anteisopentadecanoyl-cardiolipin synthase, EC 2.7.8.-
   2 Phosphatidylglycerol (12-methyl-tetradecanoyl, anteiso-C15) <=> cardiolipin (12-methyl-tetradecanoyl, anteiso-C15) + Glycerol  (cytoplasm)
   Genes: HMPREF0576_RS02145

15. anteisoheptadecanoyl-cardiolipin synthase, EC 2.7.8.-
   2 Phosphatidylglycerol (14-methyl-hexadecanoyl, anteiso-C17) <=> cardiolipin (14-methyl-hexadecanoyl, anteiso-C17) + Glycerol  (cytoplasm)
   Genes: HMPREF0576_RS02145

16. isotetradecanoyl-cardiolipin synthase, EC 2.7.8.-
   2 Phosphatidylglycerol (12-methyltridecanoyl, iso-C14) <=> cardiolipin (12-methyl-tridecanoyl, iso-C14) + Glycerol  (cytoplasm)
   Genes: HMPREF0576_RS02145

17. isopentadecanoyl-cardiolipin synthase, EC 2.7.8.-
   2 Phosphatidylglycerol (13-methyltetradecanoyl, iso-C15) <=> cardiolipin (13-methyl-tetradecanoyl, iso-C15) + Glycerol  (cytoplasm)
   Genes: HMPREF0576_RS02145

18. isohexadecanoyl-cardiolipin synthase, EC 2.7.8.-
   2 Phosphatidylglycerol (14-methylpentadecanoyl, iso-C16) <=> cardiolipin (14-methyl-pentadecanoyl, iso-C16) + Glycerol  (cytoplasm)
   Genes: HMPREF0576_RS02145

19. isoheptadecanoyl-cardiolipin synthase, EC 2.7.8.-
   2 Phosphatidylglycerol (15-methyl-hexadecanoyl, iso-C17) <=> cardiolipin (15-methyl-hexadecanoyl, iso-C17) + Glycerol  (cytoplasm)
   Genes: HMPREF0576_RS02145

20. Glycerol Kinase, EC 2.7.1.30
   ATP + Glycerol => ADP + Glycerol 3-phosphate + H+  (cytoplasm)
   Genes: HMPREF0576_RS05360 or WP_004011025.1

21. anteisoheptadecanoyl-glycerol-3-phosphate O-acyltransferase, EC 2.3.1.15
   fa12coa,Anteiso-C17:0 CoA Anteisoheptadecanoyl-CoA + Glycerol 3-phosphate => 1-anteisoheptadecanoyl-sn-glycerol 3-phosphate (14-methyl-hexadecanoyl, anteiso-C17) + CoA  (cytoplasm)

22. anteisoheptadecanoyl-1-acylglycerol-3-phosphate O-acyltransferase, EC 2.3.1.51
   1-anteisoheptadecanoyl-sn-glycerol 3-phosphate (14-methyl-hexadecanoyl, anteiso-C17) + fa12coa,Anteiso-C17:0 CoA Anteisoheptadecanoyl-CoA => CoA + 1,2-dianteisoheptadecanoyl-sn-glycerol 3-phosphate (14-methyl-hexadecanoyl, anteiso-C17)  (cytoplasm)
   Genes: HMPREF0576_RS05380 or HMPREF0576_RS02705

23. anteisoheptadecanoyl-phosphatidate cytidylyltransferase, EC 2.7.7.41
   CTP + H+ + 1,2-dianteisoheptadecanoyl-sn-glycerol 3-phosphate (14-methyl-hexadecanoyl, anteiso-C17) => CDP-1,2-dianteisoheptadecanoylglycerol (14-methyl-hexadecanoyl, anteiso-C17) + Diphosphate  (cytoplasm)
   Genes: WP_004010967.1 or HMPREF0576_RS05055

24. anteisoheptadecanoyl-CDPdiacylglycerolsn-glycerol-3-phosphate 3-phosphatidyltransferase, EC 2.7.8.5
   CDP-1,2-dianteisoheptadecanoylglycerol (14-methyl-hexadecanoyl, anteiso-C17) + Glycerol 3-phosphate => CMP + H+ + Phosphatidylglycerophosphate (14-methyl-hexadecanoyl, anteiso-C17)  (cytoplasm)
   Genes: WP_004010909.1 or HMPREF0576_RS04765

25. anteisoheptadecanoyl-Phosphatidylglycerophosphate phosphohydrolase, EC 3.1.3.27
   H2O + Phosphatidylglycerophosphate (14-methyl-hexadecanoyl, anteiso-C17) => Phosphatidylglycerol (14-methyl-hexadecanoyl, anteiso-C17) + phosphate  (cytoplasm)

26. anteisoheptadecanoyl-CDPdiacylglycerol-serine O-phosphatidyltransferase, EC 2.7.8.8
   CDP-1,2-dianteisoheptadecanoylglycerol (14-methyl-hexadecanoyl, anteiso-C17) + L-serine => CMP + H+ + Phosphatidylserine (14-methyl-hexadecanoyl, anteiso-C17)  (cytoplasm)

27. anteisoheptadecanoyl-phosphatidylserine decarboxylase, EC 4.1.1.65
   H+ + Phosphatidylserine (14-methyl-hexadecanoyl, anteiso-C17) => CO2 + Phosphatidylethanolamine (14-methyl-hexadecanoyl, anteiso-C17)  (cytoplasm)

28. anteisoheptadecanoyl-phosphatidic acid phosphatase, EC 3.1.3.4
   H2O + 1,2-dianteisoheptadecanoyl-sn-glycerol 3-phosphate (14-methyl-hexadecanoyl, anteiso-C17) => 1,2-Dianteisoheptadecanoyl-sn-glycerol + phosphate  (cytoplasm)

29. anteisoheptadecanoyl-UDP-glucosyltransferase (monoglucosyl)
   1,2-Dianteisoheptadecanoyl-sn-glycerol + UDPglucose <=> H+ + Monoglucosyl-1,2 dianteisoheptadecanoylglycerol + UDP  (cytoplasm)

30. anteisoheptadecanoyl-UDP-glucosyltransferase (diglucosyl)
   Monoglucosyl-1,2 dianteisoheptadecanoylglycerol + UDPglucose <=> Diglucosyl-1,2 dianteisoheptadecanoylglycerol + H+ + UDP  (cytoplasm)

31. anteisoheptadecanoyl-Diacylglycerol kinase, EC 2.7.1.107
   1,2-Dianteisoheptadecanoyl-sn-glycerol + ATP => ADP + H+ + 1,2-dianteisoheptadecanoyl-sn-glycerol 3-phosphate (14-methyl-hexadecanoyl, anteiso-C17)  (cytoplasm)
   Genes: WP_004010393.1 or WP_004010788.1 or WP_004010506.1

32. isoheptadecanoyl-glycerol-3-phosphate O-acyltransferase, EC 2.3.1.15
   Glycerol 3-phosphate + fa11coa, Iso-C17:0 CoA Isoheptadecanoyl-CoA => 1-isoheptadecanoyl-sn-glycerol 3-phosphate (15-methyl-hexadecanoyl, iso-C17) + CoA  (cytoplasm)

33. isoheptadecanoyl-1-acylglycerol-3-phosphate O-acyltransferase, EC 2.3.1.51
   1-isoheptadecanoyl-sn-glycerol 3-phosphate (15-methyl-hexadecanoyl, iso-C17) + fa11coa, Iso-C17:0 CoA Isoheptadecanoyl-CoA => CoA + 1,2-diisoheptadecanoyl-sn-glycerol 3-phosphate (15-methyl-hexadecanoyl, iso-C17)  (cytoplasm)
   Genes: HMPREF0576_RS05380 or HMPREF0576_RS02705

34. isoheptadecanoyl-phosphatidate cytidylyltransferase, EC 2.7.7.41
   CTP + H+ + 1,2-diisoheptadecanoyl-sn-glycerol 3-phosphate (15-methyl-hexadecanoyl, iso-C17) => CDP-1,2-diisoheptadecanoylglycerol (15-methyl-hexadecanoyl, iso-C17) + Diphosphate  (cytoplasm)
   Genes: WP_004010967.1 or HMPREF0576_RS05055

35. isoheptadecanoyl-CDPdiacylglycerolsn-glycerol-3-phosphate 3-phosphatidyltransferase, EC 2.7.8.5
   CDP-1,2-diisoheptadecanoylglycerol (15-methyl-hexadecanoyl, iso-C17) + Glycerol 3-phosphate => CMP + H+ + Phosphatidylglycerophosphate (15-methyl-hexadecanoyl, iso-C17)  (cytoplasm)
   Genes: WP_004010909.1 or HMPREF0576_RS04765

36. isoheptadecanoyl-Phosphatidylglycerophosphate phosphohydrolase, EC 3.1.3.27
   H2O + Phosphatidylglycerophosphate (15-methyl-hexadecanoyl, iso-C17) => Phosphatidylglycerol (15-methyl-hexadecanoyl, iso-C17) + phosphate  (cytoplasm)

37. isoheptadecanoyl-CDPdiacylglycerol-serine O-phosphatidyltransferase, EC 2.7.8.8
   CDP-1,2-diisoheptadecanoylglycerol (15-methyl-hexadecanoyl, iso-C17) + L-serine => CMP + H+ + Phosphatidylserine (15-methyl-hexadecanoyl, iso-C17)  (cytoplasm)

38. isoheptadecanoyl-phosphatidylserine decarboxylase, EC 4.1.1.65
   H+ + Phosphatidylserine (15-methyl-hexadecanoyl, iso-C17) => CO2 + Phosphatidylethanolamine (15-methyl-hexadecanoyl, iso-C17)  (cytoplasm)

39. isoheptadecanoyl-phosphatidic acid phosphatase, EC 3.1.3.4
   H2O + 1,2-diisoheptadecanoyl-sn-glycerol 3-phosphate (15-methyl-hexadecanoyl, iso-C17) => 1,2-Diisoheptadecanoyl-sn-glycerol + phosphate  (cytoplasm)

40. isoheptadecanoyl-Diacylglycerol kinase, EC 2.7.1.107
   1,2-Diisoheptadecanoyl-sn-glycerol + ATP => ADP + H+ + 1,2-diisoheptadecanoyl-sn-glycerol 3-phosphate (15-methyl-hexadecanoyl, iso-C17)  (cytoplasm)
   Genes: WP_004010788.1 or WP_004010393.1 or WP_004010506.1

41. glycerol-3-phosphate cytidylyltransferase, EC 2.7.7.39
   CTP + Glycerol 3-phosphate + H+ => CDPglycerol + Diphosphate  (cytoplasm)

42. Glycerol-3-Phosphate Dehydrogenase (NAD), EC 1.1.1.94
   Glycerol 3-phosphate + NAD+ <=> Dihydroxyacetone phosphate + H+ + NADH  (cytoplasm)
   Genes: HMPREF0576_RS08765 or HMPREF0576_RS08765

43. Alkaline Phosphatase, EC 3.1.3.1
   Dihydroxyacetone phosphate + H2O => glycerone + phosphate  (cytoplasm)
   Genes: WP_013189036.1

44. glycerol-3-phosphate dehydrogenase (NADP), EC 1.1.1.94
   Glycerol 3-phosphate + NADP+ => Dihydroxyacetone phosphate + H+ + NADPH  (cytoplasm)
   Genes: HMPREF0576_RS08765 or HMPREF0576_RS08765

45. glycerol-3-phosphate dehydrogenase (ubiquinone-8), EC 1.1.99.5
   Glycerol 3-phosphate + Ubiquinone-8 => Dihydroxyacetone phosphate + Ubiquinol-8  (cytoplasm)
   Genes: WP_004010395.1 or HMPREF0576_RS01320 or WP_004008007.1

46. glycerol-3-phosphate dehydrogenase (menaquinone-8), EC 1.1.99.5
   Glycerol 3-phosphate + Menaquinone 8 => Dihydroxyacetone phosphate + Menaquinol 8  (cytoplasm)
   Genes: HMPREF0576_RS05345 and (WP_004011023.1 or HMPREF0576_RS05350)

47. glycerol-3-phosphate dehydrogenase (demethylmenaquinone-8), EC 1.1.99.5
   2-Demethylmenaquinone 8 + Glycerol 3-phosphate => 2-Demethylmenaquinol 8 + Dihydroxyacetone phosphate  (cytoplasm)
   Genes: HMPREF0576_RS05345 and (HMPREF0576_RS05350 or WP_004011023.1)

48. glycerol 3 phosphate dehydrogenase FAD irreversible
   FAD + Glycerol 3-phosphate => Dihydroxyacetone phosphate + FADH2  (cytoplasm)
   Genes: HMPREF0576_RS05350 or WP_004011023.1 or HMPREF0576_RS05345 or HMPREF0576_RS01320 or WP_004008007.1 or WP_004010395.1

49. Glycerophosphodiester glycerophosphohydrolase
   Glycerophosphodiester + H2O <=> Glycerol 3-phosphate + H+ + alcohol  (cytoplasm)
   Genes: WP_036324083.1 or WP_004010570.1

50. Phosphatidylglycerol synthase (n-C12:0), EC 2.7.8.5
   CDP-1,2-didodecanoylglycerol + Glycerol 3-phosphate => CMP + H+ + Phosphatidylglycerophosphate (didodecanoyl, n-C12:0)  (cytoplasm)
   Genes: HMPREF0576_RS04765 or WP_004010909.1

51. Phosphatidylglycerol synthase (n-C14:1), EC 2.7.8.5
   CDP-1,2-ditetradec-7-enoylglycerol + Glycerol 3-phosphate => CMP + H+ + Phosphatidylglycerophosphate (ditetradec-7-enoyl, n-C14:1)  (cytoplasm)
   Genes: HMPREF0576_RS04765 or WP_004010909.1

52. Phosphatidylglycerol synthase (n-C16:1), EC 2.7.8.5
   CDP-1,2-dihexadec-9-enoylglycerol + Glycerol 3-phosphate => CMP + H+ + Phosphatidylglycerophosphate (dihexadec-9-enoyl, n-C16:1)  (cytoplasm)
   Genes: HMPREF0576_RS04765 or WP_004010909.1

53. Phosphatidylglycerol synthase (n-C18:1), EC 2.7.8.5
   CDP-1,2-dioctadec-11-enoylglycerol + Glycerol 3-phosphate => CMP + H+ + Phosphatidylglycerophosphate (dioctadec-11-enoyl, n-C18:1)  (cytoplasm)
   Genes: WP_004010909.1 or HMPREF0576_RS04765

54. anteisopentadecanoyl-CDPdiacylglycerolsn-glycerol-3-phosphate 3-phosphatidyltransferase, EC 2.7.8.5
   CDP-1,2-dianteisopentadecanoylglycerol (12-methyl-tetradecanoyl, anteiso-C15) + Glycerol 3-phosphate => CMP + H+ + Phosphatidylglycerophosphate (12-methyl-tetradecanoyl, anteiso-C15)  (cytoplasm)
   Genes: HMPREF0576_RS04765 or WP_004010909.1

55. isotetradecanoyl-CDPdiacylglycerolsn-glycerol-3-phosphate 3-phosphatidyltransferase, EC 2.7.8.5
   CDP-1,2-diisotetradecanoylglycerol (12-methyl-tridecanoyl, iso-C14) + Glycerol 3-phosphate => CMP + H+ + Phosphatidylglycerophosphate (12-methyltridecanoyl, iso-C14)  (cytoplasm)
   Genes: HMPREF0576_RS04765 or WP_004010909.1

56. isopentadecanoyl-CDPdiacylglycerolsn-glycerol-3-phosphate 3-phosphatidyltransferase, EC 2.7.8.5
   CDP-1,2-diisopentadecanoylglycerol (13-methyl-tetradecanoyl, iso-C15) + Glycerol 3-phosphate => CMP + H+ + Phosphatidylglycerophosphate (13-methyltetradecanoyl, iso-C15)  (cytoplasm)
   Genes: WP_004010909.1 or HMPREF0576_RS04765

57. isohexadecanoyl-CDPdiacylglycerolsn-glycerol-3-phosphate 3-phosphatidyltransferase, EC 2.7.8.5
   CDP-1,2-diisohexadecanoylglycerol (14-methyl-pentadecanoyl, iso-C16) + Glycerol 3-phosphate => CMP + H+ + Phosphatidylglycerophosphate (14-methylpentadecanoyl, iso-C16)  (cytoplasm)
   Genes: WP_004010909.1 or HMPREF0576_RS04765

58. Phosphatidylserine syntase (n-C18:0), EC 2.7.8.8
   CDP-1,2-dioctadecanoylglycerol + L-serine => CMP + H+ + phosphatidylserine (dioctadecanoyl, n-C18:0)  (cytoplasm)

59. Phosphatidylserine decarboxylase (n-C18:0), EC 4.1.1.65
   H+ + phosphatidylserine (dioctadecanoyl, n-C18:0) => CO2 + phosphatidylethanolamine (dioctadecanoyl, n-C18:0)  (cytoplasm)

60. anteisopentadecanoyl-1-acylglycerol-3-phosphate O-acyltransferase, EC 2.3.1.51
   1-anteisopentadecanoyl-sn-glycerol 3-phosphate (12-methyl-tetradecanoyl, anteiso-C15) + fa4coa,Anteiso-C15:0 CoA Anteisopentadecanoyl-CoA => CoA + H+ + 1,2-dianteisopentadecanoyl-sn-glycerol 3-phosphate (12-methyl-tetradecanoyl, anteiso-C15)  (cytoplasm)
   Genes: HMPREF0576_RS02705 or HMPREF0576_RS05380

61. anteisopentadecanoyl-phosphatidate cytidylyltransferase, EC 2.7.7.41
   CTP + H+ + 1,2-dianteisopentadecanoyl-sn-glycerol 3-phosphate (12-methyl-tetradecanoyl, anteiso-C15) => CDP-1,2-dianteisopentadecanoylglycerol (12-methyl-tetradecanoyl, anteiso-C15) + Diphosphate  (cytoplasm)
   Genes: HMPREF0576_RS05055 or WP_004010967.1

62. isotetradecanoyl-1-acylglycerol-3-phosphate O-acyltransferase, EC 2.3.1.51
   1-isotetradecanoyl-sn-glycerol 3-phosphate (12-methyl-tridecanoyl, iso-C14) + fa1coa,Iso-C14:0 CoA Isotetradecanoyl-CoA => CoA + H+ + 1,2-diisotetradecanoyl-sn-glycerol 3-phosphate (12-methyl-tridecanoyl, iso-C14)  (cytoplasm)
   Genes: HMPREF0576_RS02705 or HMPREF0576_RS05380

63. isotetradecanoyl-phosphatidate cytidylyltransferase, EC 2.7.7.41
   CTP + H+ + 1,2-diisotetradecanoyl-sn-glycerol 3-phosphate (12-methyl-tridecanoyl, iso-C14) => CDP-1,2-diisotetradecanoylglycerol (12-methyl-tridecanoyl, iso-C14) + Diphosphate  (cytoplasm)
   Genes: WP_004010967.1 or HMPREF0576_RS05055

64. isopentadecanoyl-1-acylglycerol-3-phosphate O-acyltransferase, EC 2.3.1.51
   1-isopentadecanoyl-sn-glycerol 3-phosphate (13-methyl-tetradecanoyl, iso-C15) + fa3coa,Iso-C15:0 CoA Isopentadecanoyl-CoA => CoA + H+ + 1,2-diisopentadecanoyl-sn-glycerol 3-phosphate (13-methyl-tetradecanoyl, iso-C15)  (cytoplasm)
   Genes: HMPREF0576_RS02705 or HMPREF0576_RS05380

65. isopentadecanoyl-phosphatidate cytidylyltransferase, EC 2.7.7.41
   CTP + H+ + 1,2-diisopentadecanoyl-sn-glycerol 3-phosphate (13-methyl-tetradecanoyl, iso-C15) => CDP-1,2-diisopentadecanoylglycerol (13-methyl-tetradecanoyl, iso-C15) + Diphosphate  (cytoplasm)
   Genes: WP_004010967.1 or HMPREF0576_RS05055

66. isohexadecanoyl-1-acylglycerol-3-phosphate O-acyltransferase, EC 2.3.1.51
   1-isohexadecanoyl-sn-glycerol 3-phosphate (14-methyl-pentadecanoyl, iso-C16) + fa6coa,Iso-C16:0 CoA Isohexadecanoyl-CoA => CoA + H+ + 1,2-diisohexadecanoyl-sn-glycerol 3-phosphate (14-methyl-pentadecanoyl, iso-C16)  (cytoplasm)
   Genes: HMPREF0576_RS05380 or HMPREF0576_RS02705

67. isohexadecanoyl-phosphatidate cytidylyltransferase, EC 2.7.7.41
   CTP + H+ + 1,2-diisohexadecanoyl-sn-glycerol 3-phosphate (14-methyl-pentadecanoyl, iso-C16) => CDP-1,2-diisohexadecanoylglycerol (14-methyl-pentadecanoyl, iso-C16) + Diphosphate  (cytoplasm)
   Genes: WP_004010967.1 or HMPREF0576_RS05055

68. 1-tetradecanoyl-sn-glycerol 3-phosphate O-acyltransferase (n-C12:0), EC 2.3.1.51
   1-acyl-sn-glycerol 3-phosphate(2-) + Dodecanoyl-ACP (n-C12:0ACP) => acyl carrier protein + 1,2-didodecanoyl-sn-glycerol 3-phosphate  (cytoplasm)
   Genes: HMPREF0576_RS05380 or HMPREF0576_RS02705

69. CDP-diacylglycerol synthetase (n-C12:0), EC 2.7.7.41
   CTP + H+ + 1,2-didodecanoyl-sn-glycerol 3-phosphate => CDP-1,2-didodecanoylglycerol + Diphosphate  (cytoplasm)
   Genes: WP_004010967.1 or HMPREF0576_RS05055

70. 1-tetradecanoyl-sn-glycerol 3-phosphate O-acyltransferase (n-C14:0), EC 2.3.1.51
   1-tetradecanoyl-sn-glycerol 3-phosphate + Myristoyl-ACP (n-C14:0ACP) => acyl carrier protein + 1,2-ditetradecanoyl-sn-glycerol 3-phosphate  (cytoplasm)
   Genes: HMPREF0576_RS02705 or HMPREF0576_RS05380

71. 1-tetradec-7-enoyl-sn-glycerol 3-phosphate O-acyltransferase (n-C14:1), EC 2.3.1.51
   1-tetradec-7-enoyl-sn-glycerol 3-phosphate + cis-tetradec-7-enoyl-[acyl-carrier protein] (n-C14:1) => acyl carrier protein + 1,2-ditetradec-7-enoyl-sn-glycerol 3-phosphate  (cytoplasm)
   Genes: HMPREF0576_RS02705 or HMPREF0576_RS05380

72. CDP-diacylglycerol synthetase (n-C14:1), EC 2.7.7.41
   CTP + H+ + 1,2-ditetradec-7-enoyl-sn-glycerol 3-phosphate => CDP-1,2-ditetradec-7-enoylglycerol + Diphosphate  (cytoplasm)
   Genes: WP_004010967.1 or HMPREF0576_RS05055

73. 1-hexadecanoyl-sn-glycerol 3-phosphate O-acyltransferase (n-C16:0), EC 2.3.1.51
   1-hexadecanoyl-sn-glycerol 3-phosphate + Palmitoyl-ACP (n-C16:0ACP) => acyl carrier protein + 1,2-dihexadecanoyl-sn-glycerol 3-phosphate  (cytoplasm)
   Genes: HMPREF0576_RS02705 or HMPREF0576_RS05380

74. 1-hexadec-7-enoyl-sn-glycerol 3-phosphate O-acyltransferase (n-C16:1), EC 2.3.1.51
   1-hexadec-9-enoyl-sn-glycerol 3-phosphate + cis-hexadec-9-enoyl-[acyl-carrier protein] (n-C16:1) => acyl carrier protein + 1,2-dihexadec-9-enoyl-sn-glycerol 3-phosphate  (cytoplasm)
   Genes: HMPREF0576_RS05380 or HMPREF0576_RS02705

75. CDP-diacylglycerol synthetase (n-C16:1), EC 2.7.7.41
   CTP + H+ + 1,2-dihexadec-9-enoyl-sn-glycerol 3-phosphate => CDP-1,2-dihexadec-9-enoylglycerol + Diphosphate  (cytoplasm)
   Genes: WP_004010967.1 or HMPREF0576_RS05055

76. 1-octadecanoyl-sn-glycerol 3-phosphate O-acyltransferase (n-C18:0), EC 2.3.1.51
   1-octadecanoyl-sn-glycerol 3-phosphate + Octadecanoyl-ACP (n-C18:0ACP) => acyl carrier protein + 1,2-dioctadecanoyl-sn-glycerol 3-phosphate  (cytoplasm)
   Genes: HMPREF0576_RS02705 or HMPREF0576_RS05380

77. 1-octadec-7-enoyl-sn-glycerol 3-phosphate O-acyltransferase (n-C18:1), EC 2.3.1.51
   1-octadec-11-enoyl-sn-glycerol 3-phosphate + cis-octadec-11-enoyl-[acyl-carrier protein] (n-C18:1) => acyl carrier protein + 1,2-dioctadec-11-enoyl-sn-glycerol 3-phosphate  (cytoplasm)
   Genes: HMPREF0576_RS05380 or HMPREF0576_RS02705

78. CDP-diacylglycerol synthetase (n-C18:1), EC 2.7.7.41
   CTP + H+ + 1,2-dioctadec-11-enoyl-sn-glycerol 3-phosphate => CDP-1,2-dioctadec-11-enoylglycerol + Diphosphate  (cytoplasm)
   Genes: WP_004010967.1 or HMPREF0576_RS05055

79. diacylglycerol kinase (n-C12:0), EC 2.7.1.107
   1,2-Diacyl-sn-glycerol (didodecanoyl, n-C12:0) + ATP => ADP + H+ + 1,2-didodecanoyl-sn-glycerol 3-phosphate  (cytoplasm)
   Genes: WP_004010506.1 or WP_004010788.1 or WP_004010393.1

80. diacylglycerol kinase (n-C14:0), EC 2.7.1.107
   1,2-Diacyl-sn-glycerol (ditetradecanoyl, n-C14:0) + ATP => ADP + H+ + 1,2-ditetradecanoyl-sn-glycerol 3-phosphate  (cytoplasm)
   Genes: WP_004010393.1 or WP_004010788.1 or WP_004010506.1

81. diacylglycerol kinase (n-C14:1), EC 2.7.1.107
   1,2-Diacyl-sn-glycerol (ditetradec-7-enoyl, n-C14:1) + ATP => ADP + H+ + 1,2-ditetradec-7-enoyl-sn-glycerol 3-phosphate  (cytoplasm)
   Genes: WP_004010788.1 or WP_004010393.1 or WP_004010506.1

82. diacylglycerol kinase (n-C16:0), EC 2.7.1.107
   1,2-Diacyl-sn-glycerol (dihexadecanoyl, n-C16:0) + ATP => ADP + H+ + 1,2-dihexadecanoyl-sn-glycerol 3-phosphate  (cytoplasm)
   Genes: WP_004010788.1 or WP_004010393.1 or WP_004010506.1

83. diacylglycerol kinase (n-C16:1), EC 2.7.1.107
   1,2-Diacyl-sn-glycerol (dihexadec-9-enoyl, n-C16:1) + ATP => ADP + H+ + 1,2-dihexadec-9-enoyl-sn-glycerol 3-phosphate  (cytoplasm)
   Genes: WP_004010788.1 or WP_004010393.1 or WP_004010506.1

84. diacylglycerol kinase (n-C18:0), EC 2.7.1.107
   1,2-Diacyl-sn-glycerol (dioctadecanoyl, n-C18:0) + ATP => ADP + H+ + 1,2-dioctadecanoyl-sn-glycerol 3-phosphate  (cytoplasm)
   Genes: WP_004010788.1 or WP_004010393.1 or WP_004010506.1

85. diacylglycerol kinase (n-C18:1), EC 2.7.1.107
   1,2-Diacyl-sn-glycerol (dioctadec-11-enoyl, n-C18:1) + ATP => ADP + H+ + 1,2-dioctadec-11-enoyl-sn-glycerol 3-phosphate  (cytoplasm)
   Genes: WP_004010788.1 or WP_004010393.1 or WP_004010506.1

86. Ethanolamine-Phosphate Cytidylyltransferase, EC 2.7.7.14
   (2-Aminoethyl)phosphonate + CTP + H+ => CMP-2-aminoethylphosphonate + Diphosphate  (cytoplasm)
   Genes: HMPREF0576_RS05010

87. Glycerol 1,2-cyclic phosphate 2-glycerophosphohydrolase
   Glycerol 1,2-cyclic phosphate + H2O <=> DL-Glyceryl 1-phosphate  (cytoplasm)
   Genes: WP_004010570.1 or WP_036324083.1

88. Glycerophosphodiester Phosphodiesterase (Glycerophosphocholine), EC 3.1.4.2, 3.1.4.46
   sn-Glycero-3-phosphocholine + H2O => Choline + Glycerol 3-phosphate + H+  (cytoplasm)
   Genes: HMPREF0576_RS00020 or HMPREF0576_RS00455 or WP_004010231.1 or WP_004010570.1 or WP_036324083.1

89. Choline dehydrogenase (NADP)
   Choline + NADP+ <=> betaine aldehyde + H+ + NADPH  (cytoplasm)
   Genes: WP_004011443.1 or HMPREF0576_RS08895

90. anteisopentadecanoyl-Diacylglycerol kinase, EC 2.7.1.107
   1,2-Dianteisopentadecanoyl-sn-glycerol + ATP => ADP + H+ + 1,2-dianteisopentadecanoyl-sn-glycerol 3-phosphate (12-methyl-tetradecanoyl, anteiso-C15)  (cytoplasm)
   Genes: WP_004010506.1 or WP_004010393.1 or WP_004010788.1

91. isohexadecanoyl-Diacylglycerol kinase, EC 2.7.1.107
   1,2-Diisohexadecanoyl-sn-glycerol + ATP => ADP + H+ + 1,2-diisohexadecanoyl-sn-glycerol 3-phosphate (14-methyl-pentadecanoyl, iso-C16)  (cytoplasm)
   Genes: WP_004010506.1 or WP_004010393.1 or WP_004010788.1

92. isopentadecanoyl-Diacylglycerol kinase, EC 2.7.1.107
   1,2-Diisopentadecanoyl-sn-glycerol + ATP => ADP + H+ + 1,2-diisopentadecanoyl-sn-glycerol 3-phosphate (13-methyl-tetradecanoyl, iso-C15)  (cytoplasm)
   Genes: WP_004010506.1 or WP_004010393.1 or WP_004010788.1

93. isotetradecanoyl-Diacylglycerol kinase, EC 2.7.1.107
   1,2-Diisotetradecanoyl-sn-glycerol + ATP => ADP + H+ + 1,2-diisotetradecanoyl-sn-glycerol 3-phosphate (12-methyl-tridecanoyl, iso-C14)  (cytoplasm)
   Genes: WP_004010506.1 or WP_004010393.1 or WP_004010788.1

94. Lysolecithin 2,3-acylmutase
   2-Acyl-Sn-Glycero-3-Phosphocholine <=> lysophosphatidylcholine  (cytoplasm)
   Genes: WP_004010333.1 or HMPREF0576_RS00900

95. Lysophospholipase L1 (2-acylglycerophosphotidate, n-C12:0), EC 3.1.1.5
   1-acyl-sn-glycerol 3-phosphate(2-) + H2O => laurate + Glycerol 3-phosphate + H+  (cytoplasm)
   Genes: WP_004010399.1 or HMPREF0576_RS01345

96. Lysophospholipase L1 (2-acylglycerophosphotidate, n-C14:0), EC 3.1.1.5
   1-tetradecanoyl-sn-glycerol 3-phosphate + H2O => Glycerol 3-phosphate + H+ + tetradecanoate (n-C14:0)  (cytoplasm)
   Genes: HMPREF0576_RS01345 or WP_004010399.1

97. Lysophospholipase L1 (2-acylglycerophosphotidate, n-C14:1), EC 3.1.1.5
   1-tetradec-7-enoyl-sn-glycerol 3-phosphate + H2O => Glycerol 3-phosphate + H+ + tetradecenoate (n-C14:1)  (cytoplasm)
   Genes: WP_004010399.1 or HMPREF0576_RS01345

98. Lysophospholipase L1 (2-acylglycerophosphotidate, n-C16:0), EC 3.1.1.5
   1-hexadecanoyl-sn-glycerol 3-phosphate + H2O => Glycerol 3-phosphate + H+ + Hexadecanoate (n-C16:0)  (cytoplasm)
   Genes: WP_004010399.1 or HMPREF0576_RS01345

99. Lysophospholipase L1 (2-acylglycerophosphotidate, n-C16:1), EC 3.1.1.5
   1-hexadec-9-enoyl-sn-glycerol 3-phosphate + H2O => Glycerol 3-phosphate + H+ + Hexadecenoate (n-C16:1)  (cytoplasm)
   Genes: WP_004010399.1 or HMPREF0576_RS01345

100. Lysophospholipase L1 (2-acylglycerophosphotidate, n-C18:0), EC 3.1.1.5
   1-octadecanoyl-sn-glycerol 3-phosphate + H2O => Glycerol 3-phosphate + H+ + octadecanoate (n-C18:0)  (cytoplasm)
   Genes: HMPREF0576_RS01345 or WP_004010399.1

101. Lysophospholipase L1 (2-acylglycerophosphotidate, n-C18:1), EC 3.1.1.5
   1-octadec-11-enoyl-sn-glycerol 3-phosphate + H2O => Glycerol 3-phosphate + H+ + octadecenoate (n-C18:1)  (cytoplasm)
   Genes: WP_004010399.1 or HMPREF0576_RS01345

102. Lysophospholipase L1 (2-acylglycerophosphoethanolamine, n-C12:0), EC 3.1.1.5
   1-Acyl-sn-glycero-3-phosphoethanolamine (n-C12:0) + H2O => laurate + sn-Glycero-3-phosphoethanolamine + H+  (cytoplasm)
   Genes: WP_004010399.1 or HMPREF0576_RS01345

103. Glycerophosphodiester phosphodiesterase (Glycerophosphoethanolamine), EC 3.1.4.46
   sn-Glycero-3-phosphoethanolamine + H2O => Ethanolamine + Glycerol 3-phosphate + H+  (cytoplasm)
   Genes: WP_004010231.1 or HMPREF0576_RS00455 or HMPREF0576_RS00020 or WP_036324083.1 or WP_004010570.1

104. Lysophospholipase L1 (2-acylglycerophosphoethanolamine, n-C14:0), EC 3.1.1.5
   1-Acyl-sn-glycero-3-phosphoethanolamine (n-C14:0) + H2O => sn-Glycero-3-phosphoethanolamine + H+ + tetradecanoate (n-C14:0)  (cytoplasm)
   Genes: WP_004010399.1 or HMPREF0576_RS01345

105. Lysophospholipase L1 (2-acylglycerophosphoethanolamine, n-C14:1), EC 3.1.1.5
   1-Acyl-sn-glycero-3-phosphoethanolamine (n-C14:1) + H2O => sn-Glycero-3-phosphoethanolamine + H+ + tetradecenoate (n-C14:1)  (cytoplasm)
   Genes: WP_004010399.1 or HMPREF0576_RS01345

106. Lysophospholipase L1 (2-acylglycerophosphoethanolamine, n-C16:0), EC 3.1.1.5
   1-Acyl-sn-glycero-3-phosphoethanolamine (n-C16:0) + H2O => sn-Glycero-3-phosphoethanolamine + H+ + Hexadecanoate (n-C16:0)  (cytoplasm)
   Genes: HMPREF0576_RS01345 or WP_004010399.1

107. Lysophospholipase L1 (2-acylglycerophosphoethanolamine, n-C16:1), EC 3.1.1.5
   1-Acyl-sn-glycero-3-phosphoethanolamine (n-C16:1) + H2O => sn-Glycero-3-phosphoethanolamine + H+ + Hexadecenoate (n-C16:1)  (cytoplasm)
   Genes: HMPREF0576_RS01345 or WP_004010399.1

108. Lysophospholipase L1 (2-acylglycerophosphoethanolamine, n-C18:0), EC 3.1.1.5
   1-Acyl-sn-glycero-3-phosphoethanolamine (n-C18:0) + H2O => sn-Glycero-3-phosphoethanolamine + H+ + octadecanoate (n-C18:0)  (cytoplasm)
   Genes: WP_004010399.1 or HMPREF0576_RS01345

109. Lysophospholipase L1 (2-acylglycerophosphoethanolamine, n-C18:1), EC 3.1.1.5
   1-Acyl-sn-glycero-3-phosphoethanolamine (n-C18:1) + H2O => sn-Glycero-3-phosphoethanolamine + H+ + octadecenoate (n-C18:1)  (cytoplasm)
   Genes: HMPREF0576_RS01345 or WP_004010399.1

110. Lysophospholipase L1 (2-acylglycerophosphoglycerol, n-C12:0), EC 3.1.1.5
   1-Acyl-sn-glycero-3-phosphoglycerol (n-C12:0) + H2O => laurate + Glycerophosphoglycerol + H+  (cytoplasm)
   Genes: HMPREF0576_RS01345 or WP_004010399.1

111. Glycerophosphodiester phosphodiesterase (Glycerophosphoglycerol), EC 3.1.4.46
   Glycerophosphoglycerol + H2O => Glycerol 3-phosphate + Glycerol + H+  (cytoplasm)
   Genes: HMPREF0576_RS00455 or WP_004010231.1 or HMPREF0576_RS00020

112. Lysophospholipase L1 (2-acylglycerophosphoglycerol, n-C14:0), EC 3.1.1.5
   1-Acyl-sn-glycero-3-phosphoglycerol (n-C14:0) + H2O => Glycerophosphoglycerol + H+ + tetradecanoate (n-C14:0)  (cytoplasm)
   Genes: WP_004010399.1 or HMPREF0576_RS01345

113. Lysophospholipase L1 (2-acylglycerophosphoglycerol, n-C14:1), EC 3.1.1.5
   1-Acyl-sn-glycero-3-phosphoglycerol (n-C14:1) + H2O => Glycerophosphoglycerol + H+ + tetradecenoate (n-C14:1)  (cytoplasm)
   Genes: WP_004010399.1 or HMPREF0576_RS01345

114. Lysophospholipase L1 (2-acylglycerophosphoglycerol, n-C16:0), EC 3.1.1.5
   1-Acyl-sn-glycero-3-phosphoglycerol (n-C16:0) + H2O => Glycerophosphoglycerol + H+ + Hexadecanoate (n-C16:0)  (cytoplasm)
   Genes: HMPREF0576_RS01345 or WP_004010399.1

115. Lysophospholipase L1 (2-acylglycerophosphoglycerol, n-C16:1), EC 3.1.1.5
   1-Acyl-sn-glycero-3-phosphoglycerol (n-C16:1) + H2O => Glycerophosphoglycerol + H+ + Hexadecenoate (n-C16:1)  (cytoplasm)
   Genes: HMPREF0576_RS01345 or WP_004010399.1

116. Lysophospholipase L1 (2-acylglycerophosphoglycerol, n-C18:0), EC 3.1.1.5
   1-Acyl-sn-glycero-3-phosphoglycerol (n-C18:0) + H2O => Glycerophosphoglycerol + H+ + octadecanoate (n-C18:0)  (cytoplasm)
   Genes: HMPREF0576_RS01345 or WP_004010399.1

117. Lysophospholipase L1 (2-acylglycerophosphoglycerol, n-C18:1), EC 3.1.1.5
   1-Acyl-sn-glycero-3-phosphoglycerol (n-C18:1) + H2O => Glycerophosphoglycerol + H+ + octadecenoate (n-C18:1)  (cytoplasm)
   Genes: WP_004010399.1 or HMPREF0576_RS01345

118. Lysophospholipase L2 (2-acylglycerophosphotidate, n-C12:0), EC 3.1.1.5
   2-dodecanoyl-sn-glycerol 3-phosphate + H2O => laurate + Glycerol 3-phosphate + 2 H+  (cytoplasm)
   Genes: HMPREF0576_RS01345 or WP_004010399.1

119. Lysophospholipase L2 (2-acylglycerophosphotidate, n-C14:0), EC 3.1.1.5
   2-tetradecanoyl-sn-glycerol 3-phosphate + H2O => Glycerol 3-phosphate + 2 H+ + tetradecanoate (n-C14:0)  (cytoplasm)
   Genes: HMPREF0576_RS01345 or WP_004010399.1

120. Lysophospholipase L2 (2-acylglycerophosphotidate, n-C14:1), EC 3.1.1.5
   2-tetradec-7-enoyl-sn-glycerol 3-phosphate + H2O => Glycerol 3-phosphate + 2 H+ + tetradecenoate (n-C14:1)  (cytoplasm)
   Genes: HMPREF0576_RS01345 or WP_004010399.1

121. Lysophospholipase L2 (2-acylglycerophosphotidate, n-C16:0), EC 3.1.1.5
   2-hexadecanoyl-sn-glycerol 3-phosphate + H2O => Glycerol 3-phosphate + 2 H+ + Hexadecanoate (n-C16:0)  (cytoplasm)
   Genes: HMPREF0576_RS01345 or WP_004010399.1

122. Lysophospholipase L2 (2-acylglycerophosphotidate, n-C16:1), EC 3.1.1.5
   2-hexadec-9-enoyl-sn-glycerol 3-phosphate + H2O => Glycerol 3-phosphate + 2 H+ + Hexadecenoate (n-C16:1)  (cytoplasm)
   Genes: HMPREF0576_RS01345 or WP_004010399.1

123. Lysophospholipase L2 (2-acylglycerophosphotidate, n-C18:0), EC 3.1.1.5
   2-octadecanoyl-sn-glycerol 3-phosphate + H2O => Glycerol 3-phosphate + 2 H+ + octadecanoate (n-C18:0)  (cytoplasm)
   Genes: WP_004010399.1 or HMPREF0576_RS01345

124. Lysophospholipase L2 (2-acylglycerophosphotidate, n-C18:1), EC 3.1.1.5
   2-octadec-11-enoyl-sn-glycerol 3-phosphate + H2O => Glycerol 3-phosphate + 2 H+ + octadecenoate (n-C18:1)  (cytoplasm)
   Genes: WP_004010399.1 or HMPREF0576_RS01345

125. Lysophospholipase L2 (2-acylglycerophosphoethanolamine, n-C12:0), EC 3.1.1.5
   2-Acyl-sn-glycero-3-phosphoethanolamine (n-C12:0) + H2O => laurate + sn-Glycero-3-phosphoethanolamine + H+  (cytoplasm)
   Genes: HMPREF0576_RS01345 or WP_004010399.1

126. Lysophospholipase L2 (2-acylglycerophosphoethanolamine, n-C14:0), EC 3.1.1.5
   2-Acyl-sn-glycero-3-phosphoethanolamine (n-C14:0) + H2O => sn-Glycero-3-phosphoethanolamine + H+ + tetradecanoate (n-C14:0)  (cytoplasm)
   Genes: HMPREF0576_RS01345 or WP_004010399.1

127. Lysophospholipase L2 (2-acylglycerophosphoethanolamine, n-C14:1), EC 3.1.1.5
   2-Acyl-sn-glycero-3-phosphoethanolamine (n-C14:1) + H2O => sn-Glycero-3-phosphoethanolamine + H+ + tetradecenoate (n-C14:1)  (cytoplasm)
   Genes: HMPREF0576_RS01345 or WP_004010399.1

128. Lysophospholipase L2 (2-acylglycerophosphoethanolamine, n-C16:0), EC 3.1.1.5
   2-Acyl-sn-glycero-3-phosphoethanolamine (n-C16:0) + H2O => sn-Glycero-3-phosphoethanolamine + H+ + Hexadecanoate (n-C16:0)  (cytoplasm)
   Genes: HMPREF0576_RS01345 or WP_004010399.1

129. Lysophospholipase L2 (2-acylglycerophosphoethanolamine, n-C16:1), EC 3.1.1.5
   2-Acyl-sn-glycero-3-phosphoethanolamine (n-C16:1) + H2O => sn-Glycero-3-phosphoethanolamine + H+ + Hexadecenoate (n-C16:1)  (cytoplasm)
   Genes: WP_004010399.1 or HMPREF0576_RS01345

130. Lysophospholipase L2 (2-acylglycerophosphoethanolamine, n-C18:0), EC 3.1.1.5
   2-Acyl-sn-glycero-3-phosphoethanolamine (n-C18:0) + H2O => sn-Glycero-3-phosphoethanolamine + H+ + octadecanoate (n-C18:0)  (cytoplasm)
   Genes: WP_004010399.1 or HMPREF0576_RS01345

131. Lysophospholipase L2 (2-acylglycerophosphoethanolamine, n-C18:1), EC 3.1.1.5
   2-Acyl-sn-glycero-3-phosphoethanolamine (n-C18:1) + H2O => sn-Glycero-3-phosphoethanolamine + H+ + octadecenoate (n-C18:1)  (cytoplasm)
   Genes: WP_004010399.1 or HMPREF0576_RS01345

132. Lysophospholipase L2 (2-acylglycerophosphoglycerol, n-C12:0), EC 3.1.1.5
   2-Acyl-sn-glycero-3-phosphoglycerol (n-C12:0) + H2O => laurate + Glycerophosphoglycerol + H+  (cytoplasm)
   Genes: WP_004010399.1 or HMPREF0576_RS01345

133. Lysophospholipase L2 (2-acylglycerophosphoglycerol, n-C14:0), EC 3.1.1.5
   2-Acyl-sn-glycero-3-phosphoglycerol (n-C14:0) + H2O => Glycerophosphoglycerol + H+ + tetradecanoate (n-C14:0)  (cytoplasm)
   Genes: WP_004010399.1 or HMPREF0576_RS01345

134. Lysophospholipase L2 (2-acylglycerophosphoglycerol, n-C14:1), EC 3.1.1.5
   2-Acyl-sn-glycero-3-phosphoglycerol (n-C14:1) + H2O => Glycerophosphoglycerol + H+ + tetradecenoate (n-C14:1)  (cytoplasm)
   Genes: HMPREF0576_RS01345 or WP_004010399.1

135. Lysophospholipase L2 (2-acylglycerophosphoglycerol, n-C16:0), EC 3.1.1.5
   2-Acyl-sn-glycero-3-phosphoglycerol (n-C16:0) + H2O => Glycerophosphoglycerol + H+ + Hexadecanoate (n-C16:0)  (cytoplasm)
   Genes: HMPREF0576_RS01345 or WP_004010399.1

136. Lysophospholipase L2 (2-acylglycerophosphoglycerol, n-C16:1), EC 3.1.1.5
   2-Acyl-sn-glycero-3-phosphoglycerol (n-C16:1) + H2O => Glycerophosphoglycerol + H+ + Hexadecenoate (n-C16:1)  (cytoplasm)
   Genes: WP_004010399.1 or HMPREF0576_RS01345

137. Lysophospholipase L2 (2-acylglycerophosphoglycerol, n-C18:0), EC 3.1.1.5
   2-Acyl-sn-glycero-3-phosphoglycerol (n-C18:0) + H2O => Glycerophosphoglycerol + H+ + octadecanoate (n-C18:0)  (cytoplasm)
   Genes: HMPREF0576_RS01345 or WP_004010399.1

138. Lysophospholipase L2 (2-acylglycerophosphoglycerol, n-C18:1), EC 3.1.1.5
   2-Acyl-sn-glycero-3-phosphoglycerol (n-C18:1) + H2O => Glycerophosphoglycerol + H+ + octadecenoate (n-C18:1)  (cytoplasm)
   Genes: HMPREF0576_RS01345 or WP_004010399.1

139. CTP:N-methylethanolamine-phosphate cytidylyltransferase
   N-methylethanolaminium phosphate(1-) + CTP + H+ <=> CDP-N-methylethanolamine + Diphosphate  (cytoplasm)
   Genes: WP_004011320.1 or HMPREF0576_RS07260

140. Phosphoethanolamine Cytidyltransferase, EC 2.7.7.14
   CTP + O-phosphonatoethanaminium(1-) + H+ => CDP-ethanolamine(1-) + Diphosphate  (cytoplasm)
   Genes: HMPREF0576_RS05010

141. Alkyl Acylglycerol Phosphoethanolamine Transferase
   1-alkyl 2-acylglycerol + CDP-ethanolamine(1-) + H+ => 1-alkyl 2-acylglycerol 3-phosphoethanolamine + CMP + H2O  (cytoplasm)
   Genes: WP_004010736.1 or HMPREF0576_RS03755

Genes: HMPREF0576_RS05380, HMPREF0576_RS02705, WP_004010736.1, HMPREF0576_RS03755, WP_013189036.1, WP_004011443.1, HMPREF0576_RS08895, HMPREF0576_RS02145, WP_004010506.1, WP_004010788.1, WP_004010393.1, WP_004010967.1, HMPREF0576_RS05055, HMPREF0576_RS05010, HMPREF0576_RS08765, WP_004010395.1, HMPREF0576_RS01320, WP_004008007.1, HMPREF0576_RS05345, WP_004011023.1, HMPREF0576_RS05350, WP_004010570.1, WP_036324083.1, HMPREF0576_RS05360, WP_004011025.1, HMPREF0576_RS00020, HMPREF0576_RS00455, WP_004010231.1, WP_004010333.1, HMPREF0576_RS00900, WP_004010399.1, HMPREF0576_RS01345, WP_004011320.1, HMPREF0576_RS07260, HMPREF0576_RS04765, WP_004010909.1